Organism: Megasphaera vaginalis (ex Srinivasan et al. 2021). Proteins placed by automatic annotation (unreviewed entries).

Sub-pathway: L-seryl-tRNA(Sec) from L-serine and tRNA(Sec)
Step 1 of 1: serine--tRNA ligase (EC 6.1.1.11). Genes: serS (HMPREF1250_0818, U7UFT2)
  tRNA(Ser) + L-serine + ATP = L-seryl-tRNA(Ser) + AMP + diphosphate + H(+) [RHEA:12292]
  tRNA(Sec) + L-serine + ATP = L-seryl-tRNA(Sec) + AMP + diphosphate + H(+) [RHEA:42580]

Pathway: selenocysteinyl-tRNA(Sec) biosynthesis (aminoacyl-trna biosynthesis) in Megasphaera vaginalis (ex Srinivasan et al. 2021).
